One subsystem of EMBL GEMs Ferrimonas balearica DSM 9799, a genome-scale metabolic model of Ferrimonas balearica DSM 9799: 28 reactions and 17 genes.
The model file names no subsystems; reactions are grouped by the subsystem or pathway that their identifiers have in BiGG, VMH, KEGG or MetaCyc, so a group may be only a fragment of its pathway.

1. 3,4DHBZt2
   3,4-Dihydroxybenzoate [extracellular space] ⇌ 3,4-Dihydroxybenzoate [periplasm]
   Genes: FBAL_RS07570 [WP_013344997_1]

2. Arsenate transporter (extracellular to periplasm)
   Arsenate [extracellular space] ⇌ Arsenate [periplasm]
   Genes: WP_013345837.1 or FBAL_RS15075 [WP_013346446_1]

3. Benzoate transport via diffusion (extracellular to periplasm)
   Benzoate [extracellular space] ⇌ Benzoate [periplasm]
   Genes: WP_013345837.1 or FBAL_RS15075 [WP_013346446_1]

4. Chloramphenicol transport via TolC system
   Chloramphenicol [periplasm] + H+ [periplasm] → H+ [cytosol] + Chloramphenicol [extracellular space]
   Genes: FBAL_RS08905 [WP_013345270_1] and FBAL_RS08910 [WP_013345271_1] and tolC [WP_013346792_1]

5. Fatty acid (dodecanoate) transport via facilitated irreversible diffusion (extracellular to periplasm)
   Dodecanoate (n-C12:0) [extracellular space] → Dodecanoate (n-C12:0) [periplasm]
   Genes: FBAL_RS13585 [WP_013346151_1] or FBAL_RS18780 [WP_013347180_1]

6. Doxorubicin transport via TolC system
   Doxorubicin [periplasm] + H+ [periplasm] → H+ [cytosol] + Doxorubicin [extracellular space]
   Genes: FBAL_RS08905 [WP_013345270_1] and FBAL_RS08910 [WP_013345271_1] and tolC [WP_013346792_1]

7. Fe-enterobactin transport via ton system (extracellular)
   Fe-enterobactin [extracellular space] + H+ [periplasm] → H+ [cytosol] + Fe-enterobactin [periplasm]
   Genes: (FBAL_RS07245 [WP_013344934_1] and tolR [WP_013345798_1] and tolQ [WP_013345799_1]) or (FBAL_RS03535 [WP_013344203_1] and FBAL_RS06005 [WP_013344684_1] and tolR [WP_013345798_1] and tolQ [WP_013345799_1]) or (FBAL_RS03535 [WP_013344203_1] and FBAL_RS07245 [WP_013344934_1] and tolR [WP_013345798_1] and tolQ [WP_013345799_1]) or (FBAL_RS06005 [WP_013344684_1] and FBAL_RS06400 [WP_013344763_1] and tolR [WP_013345798_1] and tolQ [WP_013345799_1]) or (FBAL_RS06005 [WP_013344684_1] and tolR [WP_013345798_1] and tolQ [WP_013345799_1] and FBAL_RS15025 [WP_013346435_1])

8. Ferrioxamine B fe transport via diffusion extracellular to periplasm
   Ferrioxamine-B-fe [extracellular space] ⇌ Ferrioxamine-B-fe [periplasm]

9. Fusidic acid transport via TolC system
   Fusidic acid [periplasm] + H+ [periplasm] → H+ [cytosol] + Fusidic acid [extracellular space]
   Genes: FBAL_RS08905 [WP_013345270_1] and FBAL_RS08910 [WP_013345271_1] and tolC [WP_013346792_1]

10. Guanine transport via diffusion (extracellular to periplasm)
   Guanine [extracellular space] ⇌ Guanine [periplasm]
   Genes: WP_013345837.1 or FBAL_RS15075 [WP_013346446_1]

11. Hexadecanoate transport via facilitated irreversible diffusion (extracellular to periplasm)
   Hexadecanoate (n-C16:0) [extracellular space] → Hexadecanoate (n-C16:0) [periplasm]
   Genes: FBAL_RS13585 [WP_013346151_1] or FBAL_RS18780 [WP_013347180_1]

12. Hexadecenoate transport via facilitated irreversible diffusion (extracellular to periplasm)
   Hexadecenoate (n-C16:1) [extracellular space] → Hexadecenoate (n-C16:1) [periplasm]
   Genes: FBAL_RS13585 [WP_013346151_1] or FBAL_RS18780 [WP_013347180_1]

13. 4-hydroxyphenylacetate transport via diffusion (extracellular to periplasm)
   4-Hydroxyphenylacetate [extracellular space] ⇌ 4-Hydroxyphenylacetate [periplasm]
   Genes: mak [WP_013344628_1] or FBAL_RS05970 [WP_013344677_1]

14. Isobutyrate transport via diffusion (extracellular to periplasm)
   Isobutyrate [extracellular space] ⇌ Isobutyrate [periplasm]
   Genes: WP_013345837.1 or FBAL_RS15075 [WP_013346446_1]

15. Minocycline transport via TolC system
   H+ [periplasm] + Minocycline [periplasm] → H+ [cytosol] + Minocycline [extracellular space]
   Genes: FBAL_RS08905 [WP_013345270_1] and FBAL_RS08910 [WP_013345271_1] and tolC [WP_013346792_1]

16. Nitrogen exchange, diffusion (extra-organism to periplasm)
   Nitrogen [extracellular space] ⇌ Nitrogen [periplasm]
   Genes: WP_013345837.1 or FBAL_RS15075 [WP_013346446_1]

17. Octadecanoate transport via facilitated irreversible diffusion (extracellular to periplasm)
   Octadecanoate (n-C18:0) [extracellular space] → Octadecanoate (n-C18:0) [periplasm]
   Genes: FBAL_RS13585 [WP_013346151_1] or FBAL_RS18780 [WP_013347180_1]

18. Octadecenoate (n-C18:1) transport via facilitated irreversible diffusion (extracellular to periplasm)
   Octadecenoate (n-C18:1) [extracellular space] → Octadecenoate (n-C18:1) [periplasm]
   Genes: FBAL_RS13585 [WP_013346151_1] or FBAL_RS18780 [WP_013347180_1]

19. Oxalate:Formate antiporter (extracellular to periplasm)
   Oxalate [extracellular space] ⇌ Oxalate [periplasm]
   Genes: WP_013345837.1 or FBAL_RS15075 [WP_013346446_1]

20. Toluene  outer membrane porin transport
   Toluene [extracellular space] ⇌ Toluene [periplasm]
   Genes: WP_013345837.1 or FBAL_RS15075 [WP_013346446_1]

21. Tetradecanoate transport via facilitated irreversible diffusion (extracellular to periplasm)
   Tetradecanoate (n-C14:0) [extracellular space] → Tetradecanoate (n-C14:0) [periplasm]
   Genes: FBAL_RS13585 [WP_013346151_1] or FBAL_RS18780 [WP_013347180_1]

22. Tetradecenoate transport via facilitated irreversible diffusion (extracellular to periplasm)
   Tetradecenoate (n-C14:1) [extracellular space] → Tetradecenoate (n-C14:1) [periplasm]
   Genes: FBAL_RS13585 [WP_013346151_1] or FBAL_RS18780 [WP_013347180_1]

23. Tetracycline transport via TolC system
   H+ [periplasm] + Tetracycline [periplasm] → H+ [cytosol] + Tetracycline [extracellular space]
   Genes: FBAL_RS08905 [WP_013345270_1] and FBAL_RS08910 [WP_013345271_1] and tolC [WP_013346792_1]

24. Uridine transport via diffusion (extracellular to periplasm)
   Uridine [extracellular space] ⇌ Uridine [periplasm]

25. Novobiocin transport via diffusion (extracellular to periplasm)
   Novobiocin [extracellular space] ⇌ Novobiocin [periplasm]
   Genes: none (spontaneous)

26. Novobiocin transport via TolC system
   H+ [periplasm] + Novobiocin [periplasm] → H+ [cytosol] + Novobiocin [extracellular space]
   Genes: FBAL_RS08905 [WP_013345270_1] and FBAL_RS08910 [WP_013345271_1] and tolC [WP_013346792_1]

27. Rifampin transport via diffusion (extracellular to periplasm)
   Rifampin [extracellular space] ⇌ Rifampin [periplasm]
   Genes: none (spontaneous)

28. Rifampin transport via TolC system
   H+ [periplasm] + Rifampin [periplasm] → H+ [cytosol] + Rifampin [extracellular space]
   Genes: FBAL_RS08905 [WP_013345270_1] and FBAL_RS08910 [WP_013345271_1] and tolC [WP_013346792_1]

Subsystem: Transport, Outer Membrane